AMP biosynthesis via de novo pathway in Burkholderia pseudomallei K96243

Class: Purine metabolism. Proteins placed by automatic annotation (unreviewed entries).

Sub-pathway: AMP from IMP
Step 2 of 2: adenylosuccinate lyase (EC 4.3.2.2). Genes: purB (BPSL2928, Q63QU6)
  N(6)-(1,2-dicarboxyethyl)-AMP = fumarate + AMP [RHEA:16853]
  (2S)-2-[5-amino-1-(5-phospho-beta-D-ribosyl)imidazole-4-carboxamido]succinate = 5-amino-1-(5-phospho-beta-D-ribosyl)imidazole-4-carboxamide + fumarate [RHEA:23920]
